Starch and sucrose metabolism - Priestia aryabhattai
KEGG pathway parh00500
Organism: Priestia aryabhattai (Prokaryotes > Bacteria > Bacilli > Priestia)
Projected from a reference pathway through KEGG orthologs, so not all of it need apply to this organism.
Only part of this genome's gene assignments is listed here.
Class: Metabolism > Carbohydrate metabolism

Trehalose biosynthesis, D-glucose-1P => trehalose (module M00565, partly present)
1. D-Glucose 1-phosphate => ADP-glucose. Reaction R00948.
2. ADP-glucose => Amylose. ADP-glucose + Amylose <=> ADP + Amylose (R02421, EC 2.4.1.21). Catalysed by starch synthase: glgA (I5S86_10025).
3. Amylose <=> Starch (R02110, EC 2.4.1.18). Catalysed by 1,4-alpha-glucan branching enzyme: glgB (I5S86_09990).
4. Starch => Maltodextrin. Starch + n H2O <=> (n+1) Maltodextrin (R11261, EC 3.2.1.68). Catalysed by isoamylase: glgX (I5S86_10000).
5. Maltodextrin <=> 1-alpha-D-[(1->4)-alpha-D-Glucosyl](n-1)-alpha-D-glucopyranoside. Reaction R01824.
6. 1-alpha-D-[(1->4)-alpha-D-Glucosyl](n-1)-alpha-D-glucopyranoside => alpha,alpha-Trehalose. 1-alpha-D-[(1->4)-alpha-D-Glucosyl](n-1)-alpha-D-glucopyranoside + H2O <=> alpha,alpha-Trehalose + Maltodextrin (R11256, EC 3.2.1.141). Catalysed by maltooligosyltrehalose trehalohydrolase: treZ (I5S86_10020).

Further reactions
* D-Glucose 1-phosphate => UDP-glucose. UTP + D-Glucose 1-phosphate <=> Diphosphate + UDP-glucose (R00289, EC 2.7.7.9). Catalysed by UTP--glucose-1-phosphate uridylyltransferase: galU (I5S86_17600).
* Starch => D-Glucose 1-phosphate. Starch + Orthophosphate <=> Amylose + D-Glucose 1-phosphate (R02111, EC 2.4.1.1). Catalysed by 4-alpha-glucanotransferase: malQ (I5S86_10015).
* D-Glucose 1-phosphate <=> D-Glucose 6-phosphate (R08639, EC 5.4.2.2). Catalysed by phosphoglucomutase: I5S86_16350; phosphomannomutase / phosphoglucomutase: I5S86_01630, I5S86_07745.
* D-Glucose 1-phosphate => CDP-glucose. CTP + D-Glucose 1-phosphate <=> Diphosphate + CDP-glucose (R00956, EC 2.7.7.33). Catalysed by glucose-1-phosphate cytidylyltransferase: rfbF (I5S86_21315).
* D-Glucose => D-Glucose 6-phosphate. ATP + D-Glucose <=> ADP + D-Glucose 6-phosphate (R00299, EC 2.7.1.2). Catalysed by glucokinase: I5S86_23770.
* D-Glucose 6-phosphate <=> D-Fructose 6-phosphate (R00771, EC 5.3.1.9). Catalysed by glucose-6-phosphate isomerase: pgi (I5S86_04590).
* Starch <=> Dextrin + Maltose (R02112, EC 3.2.1.1). Catalysed by maltose alpha-D-glucosyltransferase / alpha-amylase: treS (I5S86_09985).
* Maltose <=> alpha,alpha-Trehalose (R01557, EC 5.4.99.16). Catalysed by maltose alpha-D-glucosyltransferase / alpha-amylase: treS.
* Maltose => D-Glucose + Amylose. Amylose + n D-Glucose <=> n Maltose (R05196, EC 2.4.1.25). Catalysed by 4-alpha-glucanotransferase: malQ.
* Maltodextrin => Maltose. Maltodextrin + H2O <=> Maltose (R11262, EC 3.2.1.1). Catalysed by maltose alpha-D-glucosyltransferase / alpha-amylase: treS.
